Pathway: alpha-Linolenic acid metabolism - Corynebacterium resistens
KEGG pathway crd00592
Organism: Corynebacterium resistens (Prokaryotes > Bacteria > Actinomycetota > Corynebacterium)
Derived from the reference map by orthology, which does not show that the pathway is active here.
Class: Metabolism > Lipid metabolism

Reactions:
* OPC8-CoA => trans-2-Enoyl-OPC8-CoA. OPC8-CoA + FAD <=> trans-2-Enoyl-OPC8-CoA + FADH2 (R07888, EC 1.3.3.6). Catalysed by acyl-CoA oxidase: acx (CRES_1991).
* OPC6-CoA => trans-2-Enoyl-OPC6-CoA. OPC6-CoA + FAD <=> trans-2-Enoyl-OPC6-CoA + FADH2 (R07892, EC 1.3.3.6). Catalysed by acyl-CoA oxidase: acx.
* OPC4-CoA => trans-2-Enoyl-OPC4-CoA. OPC4-CoA + FAD <=> trans-2-Enoyl-OPC4-CoA + FADH2 (R07896, EC 1.3.3.6). Catalysed by acyl-CoA oxidase: acx.
